Organism: Musa acuminata
Source: MapMan bin assignment (PLAZA 5.0)

Genes assigned to this bin (1):
- Ma10_g16930

MapMan bin: Cell cycle organisation > DNA replication > maturation > ribonuclease H2 complex > subunit B
Identifier: 13.2.4.1.2
Parent bin: Cell cycle organisation > DNA replication > maturation > ribonuclease H2 complex
